Carbohydrate-active enzymes of one genome, by CAZy family (locus or protein name [GenBank protein]).
Glycoside Hydrolases (GH) in 55 proteins; GlycosylTransferases (GT) in 37 proteins; Polysaccharide Lyases (PL) in 6 proteins; Carbohydrate Esterases (CE) in 4 proteins; Carbohydrate-Binding Modules (CBM) in 15 proteins

GH2 (5): IZU89_02180 [XBS42226.1]; IZU89_02200 [XBS42229.1]; IZU89_09285 [XBS40328.1]; IZU89_02085 [XBS42207.1]; IZU89_12250 [XBS40889.1]
GH3 (5): IZU89_06550 (BglX) [XBS43041.1]; IZU89_16920 (BglX) [XBS41767.1]; IZU89_13710 [XBS41160.1]; IZU89_01230 [XBS42053.1]; IZU89_03835 [XBS42531.1]
GH5 (2): IZU89_06285 [XBS42990.1]; IZU89_01375 [XBS42080.1]
GH5+PL31+CBM113 (1): IZU89_04950 [XBS42739.1]
GH13 (2): IZU89_12795 [XBS40987.1]; IZU89_12785 [XBS40985.1]
GH15 (1): IZU89_13375 [XBS41097.1]
GH16 (6): IZU89_02290 [XBS42246.1]; IZU89_14960 [XBS41398.1]; IZU89_02245 [XBS42238.1]; IZU89_11710 [XBS40789.1]; IZU89_15250 [XBS41454.1]; IZU89_02225 [XBS42234.1]
GH20 (2): IZU89_00320 [XBS41880.1]; IZU89_12035 [XBS43549.1]
GH23 (1): IZU89_00870 [XBS41985.1]
GH23+CBM50+CBM50 (1): IZU89_06835 [XBS43095.1]
GH28 (1): IZU89_02235 [XBS42236.1]
GH29 (3): IZU89_02310 [XBS42249.1]; IZU89_02265 [XBS42241.1]; IZU89_02275 [XBS42243.1]
GH36 (1): IZU89_15445 [XBS41489.1]
GH43+CBM6 (1): IZU89_02260 [XBS43481.1]
GH63 (2): IZU89_03625 [XBS42492.1]; IZU89_12260 [XBS40891.1]
GH65 (1): IZU89_12800 [XBS40988.1]
GH73+CBM50 (1): IZU89_03540 [XBS42475.1]
GH82 (2): IZU89_13525 [XBS41127.1]; IZU89_15040 [XBS41414.1]
GH86 (1): IZU89_02210 [XBS42231.1]
GH92 (2): IZU89_12040 [XBS40848.1]; IZU89_12055 [XBS40851.1]
GH113 (1): IZU89_04145 [XBS42586.1]
GH117 (2): IZU89_02250 [XBS42239.1]; IZU89_02090 [XBS42208.1]
GH127 (1): IZU89_09270 [XBS40326.1]
GH129 (1): IZU89_09290 [XBS40329.1]
GH130 (1): IZU89_06255 [XBS42984.1]
GH144 (2): IZU89_06540 [XBS43039.1]; IZU89_06545 [XBS43040.1]
GH171 (1): IZU89_11320 [XBS40715.1]
GH173 (2): IZU89_06260 [XBS42985.1]; IZU89_06250 [XBS42983.1]
GHnc (1): IZU89_09775 [XBS40421.1]
GT2 (15): IZU89_13795 [XBS41177.1]; IZU89_04180 [XBS42592.1]; IZU89_13480 [XBS41118.1]; IZU89_00390 [XBS41893.1]; IZU89_06270 [XBS42987.1]; IZU89_00275 [XBS41871.1]; IZU89_05090 [XBS42766.1]; IZU89_17105 [XBS41803.1]; IZU89_03380 [XBS42448.1]; IZU89_14535 [XBS41317.1]; IZU89_10725 [XBS40599.1]; IZU89_04125 [XBS42582.1]; IZU89_04175 [XBS42591.1]; IZU89_14375 [XBS41286.1]; IZU89_14490 [XBS41308.1]
GT4 (4): IZU89_13840 [XBS41186.1]; IZU89_06960 [XBS43119.1]; IZU89_13810 [XBS41180.1]; IZU89_13715 (BshA) [XBS41161.1]
GT5 (1): IZU89_05420 (fragment) [XBS42824.1]
GT9 (1): IZU89_07000 (fragment) [XBS43515.1]
GT19 (1): IZU89_04010 (LpxB) [XBS42563.1]
GT20 (1): IZU89_13370 [XBS41096.1]
GT26 (1): IZU89_06965 [XBS43120.1]
GT28 (1): IZU89_10420 (MurG) [XBS40542.1]
GT30 (1): IZU89_08315 [XBS43380.1]
GT51 (3): IZU89_05755 (PbpC) [XBS42889.1]; IZU89_02590 [XBS42302.1]; IZU89_07220 [XBS43168.1]
GT119 (2): IZU89_03980 [XBS42557.1]; IZU89_10415 [XBS40541.1]
GTnc (6): IZU89_06930 [XBS43113.1]; IZU89_06290 [XBS42991.1]; IZU89_15540 [XBS41508.1]; IZU89_00400 [XBS41895.1]; IZU89_14300 [XBS41271.1]; IZU89_04490 [XBS42651.1]
PL6 (1): IZU89_01500 [XBS42104.1]
PL7 (3): IZU89_01525 [XBS42109.1]; IZU89_16105 [XBS41615.1]; IZU89_04880 [XBS43502.1]
PL17 (1): IZU89_01505 [XBS42105.1]
CE2 (1): IZU89_09860 [XBS40438.1]
CE6 (1): IZU89_08005 [XBS43322.1]
CE11 (1): IZU89_15705 [XBS41539.1]
CE14 (1): IZU89_16540 (Bshb1) [XBS41697.1]
CBM13 (1): IZU89_16375 [XBS41666.1]
CBM50 (1): IZU89_00925 [XBS41995.1]
CBM50+CBM50+CBM50+CBM50+CBM50 (1): IZU89_01150 [XBS42037.1]
CBM96 (1): IZU89_16380 [XBS41667.1]
CBM96+CBM6 (1): IZU89_16385 [XBS41668.1]
CBM98+CBM48+GH13 (1): IZU89_12835 [XBS40995.1]
CBM99+CBM99 (1): IZU89_02205 [XBS42230.1]
CBM103+GH16 (1): IZU89_16925 [XBS41768.1]
CBMnc (1): IZU89_12025 [XBS40846.1]

Name of this entry: Cellulophaga lytica FXS1.